Organism: Sinorhizobium saheli. Proteins placed by automatic annotation (unreviewed entries).

Sub-pathway: XMP from xanthine
Step 1 of 1: xanthine phosphoribosyltransferase (EC 2.4.2.22); hypoxanthine phosphoribosyltransferase (EC 2.4.2.8). Genes: gpt (ATB98_25875, A0A178YCS8)
  XMP + diphosphate = xanthine + 5-phospho-alpha-D-ribose 1-diphosphate [RHEA:10800]
  IMP + diphosphate = hypoxanthine + 5-phospho-alpha-D-ribose 1-diphosphate [RHEA:17973]
  GMP + diphosphate = guanine + 5-phospho-alpha-D-ribose 1-diphosphate [RHEA:25424]

Pathway: XMP biosynthesis via salvage pathway (purine metabolism) in Sinorhizobium saheli.
